AGORA2 Bifidobacterium longum subsp infantis BT1, a genome-scale metabolic model of Bifidobacterium longum subsp infantis BT1: subsystems with one or two reactions

Aminobenzoate degradation
1. 4-Nitrophenyl phosphate phosphohydrolase, EC 3.1.3.1, 3.1.3.2, 3.1.3.41
   4-nitrophenyl phosphate(2-) + Water → proton + hydrogenphosphate + 4-Hydroxynitrobenzene, p-Nitrophenol  (cytosol)
   Genes: Bifidobacterium_longum_subsp_infantis_BT1__.RAST.CDS.796 or Bifidobacterium_longum_subsp_infantis_BT1__.RAST.CDS.795

Fatty acid oxidation
1. Acetyl Coenzyme A Acp Transacylase, EC 2.3.1.38
   acyl carrier protein + Acetyl-CoA ⇌ Acetyl-ACP + Coenzyme A  (cytosol)
2. Malonyl Coenzyme A-Acp Transacylase, EC 2.3.1.85
   acyl carrier protein + Malonyl-CoA ⇌ Coenzyme A + Malonyl-[acyl-carrier protein]  (cytosol)

Biotin metabolism
1. biotin-carboxyl-carrier-protein:carbon-dioxide ligase (ADP-forming)
   Holocarboxylase (biotin covalent bound to Lys residue of apoC) + ATP + Bicarbonate → ADP + Carboxybiotin-carboxyl-carrier protein + proton + hydrogenphosphate  (cytosol)
   Genes: (Bifidobacterium_longum_subsp_infantis_BT1__.RAST.CDS.401 or Bifidobacterium_longum_subsp_infantis_BT1__.RAST.CDS.60) and unknown gene and (Bifidobacterium_longum_subsp_infantis_BT1__.RAST.CDS.60 or Bifidobacterium_longum_subsp_infantis_BT1__.RAST.CDS.401) and unknown gene

Nucleotide sugar metabolism
1. Glucose-1-Phosphate Thymidylyltransferase, EC 2.7.7.24
   dTTP + D-Glucose 1-phosphate + proton → dTDP-glucose(2-) + Diphosphate  (cytosol)
   Genes: Bifidobacterium_longum_subsp_infantis_BT1__.RAST.CDS.188
2. DTDPglucose 4, 6-Dehydratase, EC 4.2.1.46
   dTDP-glucose(2-) → dTDP-4-dehydro-6-deoxy-alpha-D-glucose(2-) + Water  (cytosol)
   Genes: Bifidobacterium_longum_subsp_infantis_BT1__.RAST.CDS.190 or Bifidobacterium_longum_subsp_infantis_BT1__.RAST.CDS.516

Lipopolysaccharide biosynthesis
1. Glucosyltransferase IV, reversible, EC 2.4.1.-
   hydrogenphosphate + Sucrose ⇌ D-Fructose + D-Glucose 1-phosphate  (cytosol)
   Genes: Bifidobacterium_longum_subsp_infantis_BT1__.RAST.CDS.775
2. dTDP-4-dehydrorhamnose reductase, reversible, EC 1.1.1.133
   dTDP-4-dehydro-6-deoxy-L-mannose(2-) + proton + Nicotinamide adenine dinucleotide phosphate - reduced ⇌ dTDP-L-rhamnose + Nicotinamide adenine dinucleotide phosphate  (cytosol)
   Genes: Bifidobacterium_longum_subsp_infantis_BT1__.RAST.CDS.189

tRNA Charging
1. glutamyl-tRNA reductase, EC 1.2.1.70
   L-Glutamyl-tRNA(Glu) + proton + Nicotinamide adenine dinucleotide phosphate - reduced → L-Glutamate 1-semialdehyde + Nicotinamide adenine dinucleotide phosphate + tRNA (Glu)  (cytosol)
2. Glutamyl-tRNA synthetase, EC 6.1.1.17
   ATP + L-glutamate + tRNA (Glu) → AMP + L-Glutamyl-tRNA(Glu) + Diphosphate  (cytosol)
   Genes: Bifidobacterium_longum_subsp_infantis_BT1__.RAST.CDS.845

Tetrahydrobiopterin metabolism
1. GTP Cyclohydrolase I, EC 3.5.4.16
   GTP + Water → 7,8-dihydroneopterin 3-triphosphate(4-) + Formate + proton  (cytosol)
   Genes: Bifidobacterium_longum_subsp_infantis_BT1__.RAST.CDS.1223

Miscellaneous
1. Carboxylic Acid Dissociation, EC 4.2.1.1
   Carbon dioxide + Water ⇌ proton + Bicarbonate  (cytosol)
   Genes: Bifidobacterium_longum_subsp_infantis_BT1__.RAST.CDS.666

Oxidative phosphorylation
1. Inorganic Diphosphatase, EC 3.6.1.1
   Water + Diphosphate → proton + 2 hydrogenphosphate  (cytosol)
   Genes: Bifidobacterium_longum_subsp_infantis_BT1__.RAST.CDS.961

Lipoate metabolism
1. RE1944, EC 2.3.1.65
   ATP + Lipoate ⇌ lipoyl-AMP(1-) + Diphosphate  (cytosol)
   Genes: Bifidobacterium_longum_subsp_infantis_BT1__.RAST.CDS.168

ROS detoxification
1. hydrogen peroxide reductase (thioredoxin), EC 1.11.1.7
   Hydrogen peroxide + Reduced thioredoxin → 2 Water + Oxidized thioredoxin  (cytosol)
   Genes: Bifidobacterium_longum_subsp_infantis_BT1__.RAST.CDS.176

Others
1. Peptide-methionine thioredoxin-disulfide S-oxidoreductase
   Water + Peptide-L-methionine + Oxidized thioredoxin ⇌ Peptide-L-methionine (R)-S-oxide + Reduced thioredoxin  (cytosol)
   Genes: Bifidobacterium_longum_subsp_infantis_BT1__.RAST.CDS.720

Sulfur metabolism
1. Thioredoxin reductase (EC 1.8.1.9)
   proton + Nicotinamide adenine dinucleotide phosphate - reduced + Oxidized thioredoxin ⇌ Nicotinamide adenine dinucleotide phosphate + Reduced thioredoxin  (cytosol)
   Genes: Bifidobacterium_longum_subsp_infantis_BT1__.RAST.CDS.615